# RNA processing > spliceosome-mediated pre-mRNA splicing > U2-type major spliceosome > U1 snRNP complex > accessory protein activities > pre-mRNA splicing factor *(ZOP1)

Organism: Solanum tuberosum
Source: MapMan bin assignment (Mercator4 v7, UniTato)

Genes assigned to this bin (1):
- Soltu.DM.01G047990

Identifier: 15.1.1.1.4.6
Parent bin: RNA processing > spliceosome-mediated pre-mRNA splicing > U2-type major spliceosome > U1 snRNP complex > accessory protein activities
